Aminoacyl-tRNA synthetases in Bremerella volcania Pan97

Genome GCF_007748115.1 (Planctomycetota); 22 of 26 orthologous groups present.

- AlaS, Alanyl-tRNA synthetase (COG0013; EC 6.1.1.7): Pan97_RS06385 (WP_144971289.1, 938 aa)
  tRNA(Ala) + L-alanine + ATP = L-alanyl-tRNA(Ala) + AMP + diphosphate
- AsnS, Aspartyl/asparaginyl-tRNA synthetase (COG0017; EC 6.1.1.22): Pan97_RS20995 (WP_144976039.1, 463 aa)
  tRNA(Asn) + L-asparagine + ATP = L-asparaginyl-tRNA(Asn) + AMP + diphosphate + H(+)
- ArgS, Arginyl-tRNA synthetase (COG0018; EC 6.1.1.19): Pan97_RS01440 (WP_144970066.1, 658 aa)
  tRNA(Arg) + L-arginine + ATP = L-arginyl-tRNA(Arg) + AMP + diphosphate
- AspS, Aspartyl-tRNA synthetase (COG0173; EC 6.1.1.12): Pan97_RS17635 (WP_144974815.1, 594 aa)
  tRNA(Asp) + L-aspartate + ATP = L-aspartyl-tRNA(Asp) + AMP + diphosphate
- CysS, Cysteinyl-tRNA synthetase (COG0215; EC 6.1.1.16): Pan97_RS08635 (WP_144971692.1, 511 aa)
  tRNA(Cys) + L-cysteine + ATP = L-cysteinyl-tRNA(Cys) + AMP + diphosphate
- GatA, Asp-tRNAAsn/Glu-tRNAGln amidotransferase A subunit or related amidase (COG0154; EC 6.3.5.7): Pan97_RS05035 (WP_144971042.1, 512 aa), Pan97_RS13075 (WP_144973205.1, 470 aa), Pan97_RS20415 (WP_144975832.1, 530 aa)
  L-glutamyl-tRNA(Gln) + L-glutamine + ATP + H2O = L-glutaminyl-tRNA(Gln) + L-glutamate + ADP + phosphate + H(+)
- GatB, Asp-tRNAAsn/Glu-tRNAGln amidotransferase B subunit (COG0064): Pan97_RS05045 (WP_144971044.1, 490 aa)
- GatC, Asp-tRNAAsn/Glu-tRNAGln amidotransferase C subunit (COG0721): Pan97_RS05030 (WP_144971041.1, 97 aa)
- GRS1, Glycyl-tRNA synthetase (COG0423; EC 6.1.1.14): Pan97_RS06315 (WP_144978179.1, 533 aa)
  tRNA(Gly) + glycine + ATP = glycyl-tRNA(Gly) + AMP + diphosphate
- HisS, Histidyl-tRNA synthetase (COG0124; EC 6.1.1.21): Pan97_RS00540 (WP_144969737.1, 450 aa)
  tRNA(His) + L-histidine + ATP = L-histidyl-tRNA(His) + AMP + diphosphate + H(+)
- IleS, Isoleucyl-tRNA synthetase (COG0060; EC 6.1.1.5): Pan97_RS17330 (WP_144974700.1, 1119 aa)
  tRNA(Ile) + L-isoleucine + ATP = L-isoleucyl-tRNA(Ile) + AMP + diphosphate
- LeuS, Leucyl-tRNA synthetase (COG0495; EC 6.1.1.4): Pan97_RS14700 (WP_144973767.1, 944 aa)
  tRNA(Leu) + L-leucine + ATP = L-leucyl-tRNA(Leu) + AMP + diphosphate
- LysU, Lysyl-tRNA synthetase (class II) (COG1190; EC 6.1.1.6): Pan97_RS01305 (WP_241676458.1, 502 aa)
  tRNA(Lys) + L-lysine + ATP = L-lysyl-tRNA(Lys) + AMP + diphosphate
- MetG, Methionyl-tRNA synthetase (COG0143; EC 6.1.1.10): Pan97_RS24260 (WP_144977271.1, 686 aa)
  tRNA(Met) + L-methionine + ATP = L-methionyl-tRNA(Met) + AMP + diphosphate
- PheS, Phenylalanyl-tRNA synthetase alpha subunit (COG0016; EC 6.1.1.20): Pan97_RS21765 (WP_144976292.1, 343 aa)
  tRNA(Phe) + L-phenylalanine + ATP = L-phenylalanyl-tRNA(Phe) + AMP + diphosphate + H(+)
- PheT, Phenylalanyl-tRNA synthetase beta subunit (COG0072; EC 6.1.1.20): Pan97_RS21770 (WP_144976294.1, 671 aa)
  tRNA(Phe) + L-phenylalanine + ATP = L-phenylalanyl-tRNA(Phe) + AMP + diphosphate + H(+)
- ProS, Prolyl-tRNA synthetase (COG0442; EC 6.1.1.15): Pan97_RS08780 (WP_144971719.1, 506 aa)
  tRNA(Pro) + L-proline + ATP = L-prolyl-tRNA(Pro) + AMP + diphosphate
- SerS, Seryl-tRNA synthetase (COG0172; EC 6.1.1.11): Pan97_RS19570 (WP_144975532.1, 426 aa)
  (1) tRNA(Ser) + L-serine + ATP = L-seryl-tRNA(Ser) + AMP + diphosphate + H(+). (2) tRNA(Sec) + L-serine + ATP = L-seryl-tRNA(Sec) + AMP + diphosphate + H(+)
- TrpS, Tryptophanyl-tRNA synthetase (COG0180; EC 6.1.1.2): Pan97_RS16600 (WP_144974442.1, 327 aa)
  tRNA(Trp) + L-tryptophan + ATP = L-tryptophyl-tRNA(Trp) + AMP + diphosphate + H(+)
- TyrS, Tyrosyl-tRNA synthetase (COG0162; EC 6.1.1.1): Pan97_RS20485 (WP_144975857.1, 428 aa)
  tRNA(Tyr) + L-tyrosine + ATP = L-tyrosyl-tRNA(Tyr) + AMP + diphosphate + H(+)
- ThrS, Threonyl-tRNA synthetase (COG0441; EC 6.1.1.3): Pan97_RS21725 (WP_144976279.1, 669 aa)
  tRNA(Thr) + L-threonine + ATP = L-threonyl-tRNA(Thr) + AMP + diphosphate + H(+)
- ValS, Valyl-tRNA synthetase (COG0525; EC 6.1.1.9): Pan97_RS14805 (WP_144973805.1, 1052 aa)
  tRNA(Val) + L-valine + ATP = L-valyl-tRNA(Val) + AMP + diphosphate
Not found in this genome: GlyS (COG0751), GlyQ (COG0752), LysS (COG1384), SepRS (COG2024)
